Isoprenoid biosynthesis in Hyphomicrobium MC1

Genome GCF_000253295.1 (Alphaproteobacteria); 11 of 18 orthologous groups present.

- GlpA, Glycerol-3-phosphate dehydrogenase (COG0578; EC 1.1.5.3): HYPMC_RS21930 (WP_013950342.1, 500 aa)
- GpsA, Glycerol-3-phosphate dehydrogenase (COG0240; EC 1.1.1.94): HYPMC_RS22275 (WP_013950412.1, 338 aa)
- Idi, Isopentenyldiphosphate isomerase (COG1443; EC 5.3.3.2): HYPMC_RS11300 (WP_013948070.1, 173 aa)
- LldD, Isopentenyl-diphosphate delta-isomerase (COG1304; EC 5.3.3.2): HYPMC_RS10075 (WP_024275889.1, 378 aa)
- Dxr, 1-deoxy-D-xylulose 5-phosphate reductoisomerase (COG0743; EC 1.1.1.267): HYPMC_RS13255 (WP_029671052.1, 386 aa)
- IspA, Geranylgeranyl pyrophosphate synthase (COG0142; EC 2.5.1.10): HYPMC_RS18910 (WP_013949687.1, 301 aa), HYPMC_RS19190 (WP_244421067.1, 311 aa)
- IspD, 2-C-methyl-D-erythritol 4-phosphate cytidylyltransferase (COG1211; EC 2.7.7.60): HYPMC_RS09550 (WP_024275874.1, 394 aa)
- IspE, 4-diphosphocytidyl-2-C-methyl-D-erythritol 2-phosphate synthase (COG1947; EC 2.7.1.148): HYPMC_RS19195 (WP_041300396.1, 288 aa)
- IspF, 2-C-methyl-D-erythritol 2,4-cyclodiphosphate synthase (COG0245; EC 4.6.1.12): HYPMC_RS09550 (WP_024275874.1, 394 aa)
- IspG, 4-hydroxy-3-methylbut-2-enyl diphosphate synthase IspG/GcpE (COG0821; EC 1.17.7.1;EC 1.17.7.3): HYPMC_RS18925 (WP_013949690.1, 421 aa)
- IspH, 4-Hydroxy-3-methylbut-2-enyl diphosphate reductase IspH (COG0761; EC 1.17.7.4): HYPMC_RS17405 (WP_013949371.1, 309 aa), HYPMC_RS19300 (WP_024276499.1, 323 aa)
Not found in this genome: DAK1 (COG2376), GldA (COG0371), PksG (COG3425), HMG1 (COG1257), ERG12 (COG1577), ERG8 (COG3890), MVD1 (COG3407)
